Fructose and mannose metabolism - Nitrosopumilus ureiphilus
KEGG pathway nue00051
Organism: Nitrosopumilus ureiphilus (Prokaryotes > Archaea > Nitrososphaerota > Nitrosopumilus)
Genes are placed on KEGG's reference pathway by orthology. The organism may not use every step.
Class: Metabolism > Carbohydrate metabolism

GDP-Man biosynthesis, Fru-6P => GDP-Man (module M01000, complete in this genome):
Step 1: D-Fructose 6-phosphate <=> D-Mannose 6-phosphate. D-Mannose 6-phosphate <=> D-Fructose 6-phosphate (R00772, EC 5.3.1.8). Catalysed by mannose-6-phosphate isomerase: C5F50_01080; glucose/mannose-6-phosphate isomerase: C5F50_00950.
Step 2: D-Mannose 6-phosphate <=> D-Mannose 1-phosphate (R01818, EC 5.4.2.8). Catalysed by phosphomannomutase / phosphoglucomutase: glmM (C5F50_01430).
Step 3: D-Mannose 1-phosphate => GDP-mannose. GTP + D-Mannose 1-phosphate <=> Diphosphate + GDP-mannose (R00885, EC 2.7.7.13). Catalysed by mannose-1-phosphate guanylyltransferase: C5F50_03090, C5F50_04150.

Further reactions:
D-Fructose => D-Fructose 6-phosphate. ATP + D-Fructose <=> ADP + D-Fructose 6-phosphate (R00760, EC 2.7.1.4). Catalysed by fructokinase: C5F50_11510.
D-Fructose 1,6-bisphosphate => D-Fructose 6-phosphate. D-Fructose 1,6-bisphosphate + H2O <=> D-Fructose 6-phosphate + Orthophosphate (R00762, EC 3.1.3.11). Catalysed by fructose 1,6-bisphosphate aldolase/phosphatase: C5F50_07960.
D-Fructose 1,6-bisphosphate <=> D-Glyceraldehyde 3-phosphate. D-Fructose 1,6-bisphosphate <=> Glycerone phosphate + D-Glyceraldehyde 3-phosphate (R01068, EC 4.1.2.13). Catalysed by fructose 1,6-bisphosphate aldolase/phosphatase: C5F50_07960; fructose-bisphosphate aldolase / 2-amino-3,7-dideoxy-D-threo-hept-6-ulosonate synthase: C5F50_04220.
D-Glyceraldehyde 3-phosphate <=> Glycerone phosphate (R01015, EC 5.3.1.1). Catalysed by triosephosphate isomerase (TIM): tpiA (C5F50_07445).
D-Fructose 1-phosphate <=> Glycerone phosphate + D-Glyceraldehyde (R02568, EC 4.1.2.13). Catalysed by fructose 1,6-bisphosphate aldolase/phosphatase: C5F50_07960; fructose-bisphosphate aldolase / 2-amino-3,7-dideoxy-D-threo-hept-6-ulosonate synthase: C5F50_04220.
D-Sorbitol <=> D-Fructose. D-Sorbitol + NAD+ <=> D-Fructose + NADH + H+ (R00875, EC 1.1.1.14). Catalysed by L-iditol 2-dehydrogenase: C5F50_08145.

Modules complete in this genome:
GDP-Man biosynthesis, Fru-6P => GDP-Man (M01000)
